Cytoskeleton in muscle cells - Myotis lucifugus (little brown bat)
KEGG pathway mlf04820
Organism: Myotis lucifugus (little brown bat) (Eukaryotes > Animals > Mammals > Chiroptera)
The steps and any description are KEGG's general ones. This genome's genes are matched to them by orthology.
Class: Cellular Processes > Cell motility

[Genes]
- AMPD1 (102431067): AMP deaminase 1 [K01490; EC 3.5.4.6]
- AMPD3 (102440284): AMP deaminase 3 isoform X1 [K01490; EC 3.5.4.6]
- 102417711: LOW QUALITY PROTEIN: sodium/potassium-transporting ATPase subunit alpha-2-like [K01539; EC 7.2.2.13]
- ATP1A3 (102420715): sodium/potassium-transporting ATPase subunit alpha-3 [K01539; EC 7.2.2.13]
- ATP1A2 (102429118): sodium/potassium-transporting ATPase subunit alpha-2 [K01539; EC 7.2.2.13]
- ATP1A1 (102432129): LOW QUALITY PROTEIN: sodium/potassium-transporting ATPase subunit alpha-1 [K01539; EC 7.2.2.13]
- 102441641: sodium/potassium-transporting ATPase subunit alpha-4 [K01539; EC 7.2.2.13]
- ATP1B3 (102422636): sodium/potassium-transporting ATPase subunit beta-3 isoform X3 [K01540]
- ATP1B1 (102423315): sodium/potassium-transporting ATPase subunit beta-1 [K01540]
- ATP1B2 (102428886): sodium/potassium-transporting ATPase subunit beta-2 isoform X1 [K01540]
- ATP1B4 (102442187): protein ATP1B4 isoform X1 [K01540]
- ENO1 (102425624): alpha-enolase isoform X2 [K01689; EC 4.2.1.11]
- ENO2 (102430477): gamma-enolase [K01689; EC 4.2.1.11]
- 102438782: LOW QUALITY PROTEIN: alpha-enolase-like [K01689; EC 4.2.1.11]
- ENO3 (102441674): beta-enolase isoform X1 [K01689; EC 4.2.1.11]
- FMN2 (102423441): formin 2 [K02184]
- DAAM1 (102439044): disheveled-associated activator of morphogenesis 1 isoform X1 [K04512]
- THBS4 (102423421): thrombospondin-4 [K04659]
- THBS2 (102431756): LOW QUALITY PROTEIN: thrombospondin-2 [K04659]
- THBS3 (102435863): thrombospondin-3 [K04659]
- COMP (102437320): cartilage oligomeric matrix protein [K04659]
- DCN (102422132): decorin [K04660]
- LAMA2 (102426930): laminin subunit alpha-2 isoform X1 [K05637]
- LAMA1 (102436659): LOW QUALITY PROTEIN: laminin subunit alpha-1 [K05637]
- 102425233: actin, cytoplasmic 2 [K05692]
- 102433374: actin, cytoplasmic 1-like [K05692]
- VCL (102436155): vinculin [K05700]
- FN1 (102440437): fibronectin isoform X7 [K05717]
- ITGB1 (102438984): integrin beta-1 isoform X1 [K05719]
- MYL1 (102436300): myosin light chain 1 [K05738]
- DIAPH1 (102437258): protein diaphanous homolog 1 [K05740]
- DIAPH2 (102430574): protein diaphanous homolog 2 isoform X1 [K05741]
- DIAPH3 (102435332): protein diaphanous homolog 3 isoform X1 [K05745]
- TNNC1 (102422482): troponin C, slow skeletal and cardiac muscles isoform X1 [K05865]
- SPTAN1 (102424974): spectrin alpha chain, non-erythrocytic 1 isoform X1 [K06114]
- SPTBN1 (102420604): spectrin beta, non-erythrocytic 1/4/5 [K06115]
- 102436549: spectrin beta, non-erythrocytic 1/4/5 [K06115]
- COL1A2 (102434359): collagen alpha-2(I) chain isoform X1 [K06236]
- COL1A1 (102440571): collagen alpha-1(I) chain [K06236]
- COL4A4 (102416916): collagen alpha-4(IV) chain [K06237]
- COL4A5 (102419751): collagen alpha-5(IV) chain isoform X1 [K06237]
- COL4A6 (102420284): LOW QUALITY PROTEIN: collagen alpha-6(IV) chain [K06237]
- COL4A1 (102428453): LOW QUALITY PROTEIN: collagen alpha-1(IV) chain [K06237]
- COL4A2 (102428769): LOW QUALITY PROTEIN: collagen alpha-2(IV) chain [K06237]
- COL4A3 (102443143): collagen alpha-3(IV) chain [K06237]
- COL6A2 (102418832): collagen alpha-2(VI) chain [K06238]
- COL6A3 (102434127): collagen alpha-3(VI) chain [K06238]
- COL6A1 (102434641): collagen alpha-1(VI) chain [K06238]
- 102436416: LOW QUALITY PROTEIN: collagen alpha-4(VI) chain-like [K06238]
- COL6A5 (102437036): collagen alpha-5(VI) chain [K06238]
- COL6A6 (102437344): LOW QUALITY PROTEIN: collagen alpha-6(VI) chain [K06238]
- HSPG2 (102429510): LOW QUALITY PROTEIN: basement membrane-specific heparan sulfate proteoglycan core protein [K06255]
- SDC1 (102424619): LOW QUALITY PROTEIN: syndecan-1 [K06257]
- DAG1 (102439306): dystroglycan [K06265]
- TLN1 (102432158): talin-1 [K06271]
- TLN2 (102442065): talin-2 [K06271]
- ZYX (102423905): LOW QUALITY PROTEIN: zyxin [K06273]
- ITGA2B (102420344): LOW QUALITY PROTEIN: integrin alpha-IIb [K06476]
- ITGA2 (102434163): integrin alpha-2 isoform X2 [K06481]
- ITGA3 (102441901): integrin alpha-3 isoform X1 [K06482]
- ITGA4 (102439596): integrin alpha-4 [K06483]
- ITGA5 (102438432): integrin alpha-5 isoform X1 [K06484]
- ITGA6 (102426340): integrin alpha-6 isoform X1 [K06485]
- ITGAV (102439153): integrin alpha-V [K06487]
- ITGB3 (102421777): integrin beta-3 [K06493]
- ITGB4 (102429864): LOW QUALITY PROTEIN: integrin beta-4 [K06525]
- ITGA7 (102427655): integrin alpha-7 [K06583]
- ITGA8 (102422404): integrin alpha-8 [K06584]
- ITGA9 (102438448): integrin alpha-9 [K06585]
- ITGA10 (102432339): integrin alpha-10 isoform X1 [K06586]
- ITGA11 (102430047): LOW QUALITY PROTEIN: integrin alpha-11 [K06587]
- ITGB5 (102424308): LOW QUALITY PROTEIN: integrin beta-5 [K06588]
- ITGB6 (102428536): integrin beta-6 isoform X1 [K06589]
- ITGB7 (102418373): integrin beta-7 [K06590]
- ITGB8 (102435389): integrin beta-8 isoform X1 [K06591]
- VCAN (102440428): versican core protein isoform X1 [K06793]
- FBN1 (102432503): fibrillin 1 [K06825]
- NID2 (102420049): nidogen (entactin) [K06826]
- NID1 (102432048): nidogen (entactin) [K06826]
- DSG2 (102438927): desmoglein 2 [K07597]
- DSC2 (102439547): desmocollin-2 [K07601]
- VIM (102440401): vimentin [K07606]
- DES (102434126): desmin [K07610]
- LMNB2 (102437835): LOW QUALITY PROTEIN: lamin-B2 [K07611]
- LMNB1 (102441654): lamin-B1 [K07611]
- COL9A3 (102419595): collagen alpha-3(IX) chain [K08131]
- COL9A2 (102423308): LOW QUALITY PROTEIN: collagen alpha-2(IX) chain [K08131]
- COL9A1 (102442455): collagen alpha-1(IX) chain [K08131]
- CAPN3 (102423101): calpain-3 [K08573; EC 3.4.22.54]
- ANK2 (102428352): ankyrin-2 [K09255]
- ANK3 (102440072): ankyrin-3 [K09259]
- 111826235: ankyrin-3 [K09259]
- TPM3 (102439438): tropomyosin alpha-3 chain isoform X3 [K09290]
- CSRP2 (102427913): cysteine and glycine-rich protein [K09377]
- CSRP3 (102437603): cysteine and glycine-rich protein [K09377]
- JUP (102421982): junction plakoglobin isoform X1 [K10056]
- MYL2 (102438342): myosin regulatory light chain 2, ventricular/cardiac muscle isoform [K10351]
- MYH10 (102417873): myosin-10 [K10352]
- MYH11 (102428940): LOW QUALITY PROTEIN: myosin-11 [K10352]
- 102439092: myosin-9 [K10352]
- ACTA1 (102424675): actin, alpha skeletal muscle [K10354]
- CAPZA1 (102417193): F-actin-capping protein subunit alpha-1 [K10364]
- CAPZA3 (102418198): F-actin-capping protein subunit alpha-3 [K10364]
- 102440050: LOW QUALITY PROTEIN: F-actin-capping protein subunit alpha-1-like [K10364]
- CAPZA2 (102441766): F-actin-capping protein subunit alpha-2 [K10364]
- CAPZB (102426411): F-actin-capping protein subunit beta [K10365]
- 106694777: LOW QUALITY PROTEIN: F-actin-capping protein subunit beta-like [K10365]
- 102418263: tropomodulin [K10370]
- TMOD3 (102418948): tropomodulin [K10370]
- TMOD2 (102419470): tropomodulin [K10370]
- TMOD4 (102419728): tropomodulin [K10370]
- TMOD1 (102438536): tropomodulin [K10370]
- TPM1 (102436891): tropomyosin alpha-1 chain isoform X1 [K10373]
- TPM2 (102427486): tropomyosin 2 [K10374]
- TPM4 (102436703): tropomyosin 4 [K10375]
- DSP (102420838): desmoplakin isoform X1 [K10381]
- 102432411: plectin [K10388]
- TRIM54 (102426427): tripartite motif-containing protein 54 [K10653]
- TRIM55 (102429001): tripartite motif-containing protein 55 [K10654]
- TRIM63 (102435887): E3 ubiquitin-protein ligase TRIM63 [K10655; EC 2.3.2.27]
- 102422286: troponin C, skeletal muscle [K12042]
- TNNC2 (102422790): troponin C, skeletal muscle [K12042]
- ACTC1 (102435405): actin, alpha cardiac muscle 1 [K12314]
- ACTG2 (102423805): actin, gamma-enteric smooth muscle [K12315]
- MYBPC1 (102422834): myosin-binding protein C, slow-type [K12557]
- SGCD (102442552): delta-sarcoglycan [K12563]
- SGCG (102435379): gamma-sarcoglycan [K12564]
- SGCA (102417254): alpha-sarcoglycan [K12565]
- TTN (102440553): LOW QUALITY PROTEIN: titin [K12567; EC 2.7.11.1]
- MYBPC3 (102442564): myosin-binding protein C, cardiac-type [K12568]
- EMD (102416954): emerin [K12569]
- LMNA (102441856): lamin [K12641]
- PKP2 (102435203): plakophilin 2 [K12642]
- MYL3 (102422271): myosin light chain 3 [K12749]
- MYL4 (102422090): myosin light chain 4 [K12750]
- MYL7 (102436444): myosin regulatory light chain 2, atrial isoform [K12754]
- MYL9 (102422575): myosin regulatory light polypeptide 9 [K12755]
- MYL11 (102433527): myosin regulatory light chain 2, skeletal muscle isoform [K12758]
- ELN (102423572): elastin [K14211]
- FHL1 (102434330): four and a half LIM domains protein 1 [K14365]
- FHL2 (102417432): four and a half LIM domains protein 2 [K14380]
- SDC2 (102431955): syndecan-2 [K16336]
- SDC3 (102439812): LOW QUALITY PROTEIN: syndecan-3 [K16337]
- SDC4 (102428484): syndecan-4 isoform X1 [K16338]
- THBS1 (102441094): thrombospondin-1 [K16857]
- FBLN2 (102418116): fibulin-2 isoform X1 [K17307]
- FBLN1 (102436525): LOW QUALITY PROTEIN: fibulin-1 [K17307]
- MYH7 (102442496): myosin-7 [K17751]
- 111828199: myosin-6 [K17751]
- NEB (102441145): LOW QUALITY PROTEIN: nebulin [K18267]
- SYNE2 (102430468): LOW QUALITY PROTEIN: nesprin-2 [K19346]
- SUN1 (102423972): SUN domain-containing protein 1 isoform X1 [K19347]
- SUN2 (102441096): SUN domain-containing protein 2 isoform X1 [K19347]
- LBR (102424598): lamin-B receptor [K19532; EC 1.3.1.70]
- COL3A1 (102437005): collagen alpha-1(III) chain [K19720]
- 102427501: collagen alpha-1(XXVII) chain [K19721]
- COL24A1 (102434205): collagen alpha-1(XXIV) chain [K19721]
- COL5A2 (102436697): collagen alpha-2(V) chain [K19721]
- COL11A1 (102439357): collagen alpha-1(XI) chain [K19721]
- PDLIM7 (102424232): PDZ and LIM domain protein 5/6/7 [K19867]
- LDB3 (102439678): PDZ and LIM domain protein 5/6/7 [K19867]
- MYOT (102419680): myotilin isoform X2 [K19875]
- TCAP (102439161): LOW QUALITY PROTEIN: telethonin [K19879]
- 102433314: alpha-actinin-2 [K21073]
- ACTN3 (102438560): alpha-actinin-3 [K21073]
- ANKRD1 (102431370): LOW QUALITY PROTEIN: ankyrin repeat domain-containing protein 1 [K21433]
- ANKRD2 (102429193): ankyrin repeat domain-containing protein 2 isoform X1 [K21434]
- ANKRD23 (102429246): ankyrin repeat domain-containing protein 23 [K21438]
- MYPN (102423478): myopalladin [K22028]
- LMOD2 (102424404): leiomodin [K22030]
- LMOD3 (102435746): leiomodin [K22030]
- SSPN (102421936): sarcospan [K22194]
- FBN2 (102438241): fibrillin 2/3 [K23342]
- PDLIM2 (102421503): PDZ and LIM domain protein 1/2/3/4 [K23353]
- PDLIM4 (102428931): PDZ and LIM domain protein 1/2/3/4 [K23353]
- PDLIM3 (102431690): PDZ and LIM domain protein 1/2/3/4 [K23353]
- PDLIM1 (102438717): PDZ and LIM domain protein 1/2/3/4 [K23353]
- SPTBN2 (102417018): spectrin beta, non-erythrocytic 2 [K23932]
- FMNL2 (102422885): formic-like protein [K23957]
- FMNL1 (102431857): formic-like protein [K23957]
- FMNL3 (102441623): formic-like protein [K23957]
- SNTA1 (102422169): alpha-syntrophin [K24063]
- SNTB1 (102420723): beta-syntrophin [K24064]
- SNTB2 (102429202): beta-syntrophin [K24064]
- SYNPO2 (102433132): synaptopodin-2 [K24066]
- MYH13 (102439353): LOW QUALITY PROTEIN: myosin-13 [K24220]
- FHL3 (102417435): four and a half LIM domains protein 3 [K24414]
- NRAP (102429575): nebulin-related-anchoring protein [K24421]
- MYBPHL (102434199): myosin-binding protein H [K24494]
- MYBPH (102443292): myosin-binding protein H [K24494]
- MYOM3 (102432010): myomesin [K24495]
- MYOM1 (102442237): myomesin [K24495]
- 102423401: nebulette [K25865]
- DTNA (102429813): dystrobrevin alpha [K26998]
- SGCE (102435190): epsilon-sarcoglycan [K27061]
- SGCZ (102430860): zeta-sarcoglycan [K27062]
- XIRP1 (102419124): xin actin-binding repeat-containing protein [K27381]
- XIRP2 (102442298): xin actin-binding repeat-containing protein [K27381]
- 102421981: creatine kinase M-type [K27382; EC 2.7.3.2]
- FLNC (102437988): filamin-C [K27393]
- TMEM43 (102424353): transmembrane protein 43 [K27488]
